Organism: Butyricicoccus pullicaecorum 1.2. Proteins placed by automatic annotation (unreviewed entries).

Member: cysteine desulfurase (EC 2.8.1.7). Genes: iscS (HMPREF1526_02577, R8VYM1)
  (sulfur carrier)-H + L-cysteine = (sulfur carrier)-SH + L-alanine [RHEA:43892]

Pathway: iron-sulfur cluster biosynthesis (cofactor biosynthesis) in Butyricicoccus pullicaecorum 1.2.
